Pathway: Inositol phosphate metabolism - Acidisarcina polymorpha
KEGG pathway abas00562
Organism: Acidisarcina polymorpha (Prokaryotes > Bacteria > Acidobacteriota > Acidisarcina)
Projected from a reference pathway through KEGG orthologs, so not all of it need apply to this organism.
Class: Metabolism > Carbohydrate metabolism

Reactions
* 1D-myo-Inositol 3-phosphate => myo-Inositol. 1D-myo-Inositol 3-phosphate + H2O <=> myo-Inositol + Orthophosphate (R01187, EC 3.1.3.25). Catalysed by myo-inositol-1(or 4)-monophosphatase: ACPOL_5899.
* 1-Phosphatidyl-D-myo-inositol => Inositol 1-phosphate. 1-Phosphatidyl-D-myo-inositol + H2O <=> Inositol 1-phosphate + 1,2-Diacyl-sn-glycerol (R03332, EC 3.1.4.3). Catalysed by phospholipase C: ACPOL_4430, ACPOL_2082, ACPOL_3543.
* Inositol 1-phosphate => myo-Inositol. Inositol 1-phosphate + H2O <=> myo-Inositol + Orthophosphate (R01185, EC 3.1.3.25). Catalysed by myo-inositol-1(or 4)-monophosphatase: ACPOL_5899.
* myo-Inositol <=> 2,4,6/3,5-Pentahydroxycyclohexanone. myo-Inositol + NAD+ <=> 2,4,6/3,5-Pentahydroxycyclohexanone + NADH + H+ (R01183, EC 1.1.1.18). Catalysed by myo-inositol 2-dehydrogenase / D-chiro-inositol 1-dehydrogenase: ACPOL_3224.
* 2,4,6/3,5-Pentahydroxycyclohexanone <=> 3D-3,5/4-Trihydroxycyclohexane-1,2-dione. 2,4,6/3,5-Pentahydroxycyclohexanone <=> 3D-3,5/4-Trihydroxycyclohexane-1,2-dione + H2O (R02782, EC 4.2.1.44). Catalysed by inosose dehydratase: ACPOL_3515, ACPOL_3408.
* 3-Oxopropanoate => Acetyl-CoA. 3-Oxopropanoate + CoA + NAD+ <=> Acetyl-CoA + CO2 + NADH + H+ (R00705, EC 1.2.1.18, 1.2.1.27). Catalysed by malonate-semialdehyde dehydrogenase (acetylating) / methylmalonate-semialdehyde dehydrogenase: ACPOL_1944.
* 3-Oxopropanoate => Acetyl-CoA. 3-Oxopropanoate + CoA + NADP+ <=> Acetyl-CoA + CO2 + NADPH + H+ (R00706, EC 1.2.1.18). Catalysed by malonate-semialdehyde dehydrogenase (acetylating) / methylmalonate-semialdehyde dehydrogenase: ACPOL_1944.
* Glycerone phosphate => D-Glyceraldehyde 3-phosphate. D-Glyceraldehyde 3-phosphate <=> Glycerone phosphate (R01015, EC 5.3.1.1). Catalysed by triosephosphate isomerase (TIM): ACPOL_0020.
* myo-Inositol => D-Glucuronate. myo-Inositol + Oxygen <=> D-Glucuronate + H2O (R01184, EC 1.13.99.1). Catalysed by inositol oxygenase: ACPOL_4968.
* myo-Inositol 4-phosphate => myo-Inositol. myo-Inositol 4-phosphate + H2O <=> myo-Inositol + Orthophosphate (R01186, EC 3.1.3.25). Catalysed by myo-inositol-1(or 4)-monophosphatase: ACPOL_5899.
* Phytic acid => Inositol 1,2,3,5,6-pentakisphosphate. Phytic acid + H2O <=> Inositol 1,2,3,5,6-pentakisphosphate + Orthophosphate (R03372, EC 3.1.3.26). Catalysed by 4-phytase / acid phosphatase: ACPOL_3731.
* D-Glucose 6-phosphate <=> 1D-myo-Inositol 3-phosphate (R07324, EC 5.5.1.4). Catalysed by myo-inositol-1-phosphate synthase: ACPOL_5796.
* 1D-chiro-Inositol <=> 1-Keto-D-chiro-inositol. 1D-chiro-Inositol + NAD+ <=> 1-Keto-D-chiro-inositol + NADH + H+ (R09951, EC 1.1.1.369). Catalysed by myo-inositol 2-dehydrogenase / D-chiro-inositol 1-dehydrogenase: ACPOL_3224.
